Osteopontin signaling
Sus scrofa pathway, WikiPathways WP1434
This pathway was inferred from Homo sapiens pathway WP1434.gpml (WP1434_r137536) with a 100.0% conversion rate.
Classified as: signaling pathway pertinent to development; signaling pathway

Study of regulation of promatrix metalloproteinase-9 (MMP-9) by osteopontin (OPN) through IKK signaling pathway.


Proteins on this pathway have targeted assays available via the CPTAC Assay Portal.

Steps of the pathway:
- SPP1 leads to ITGAV:ITGB3 complex
- ITGAV:ITGB3 complex leads to MAP3K14
- MAP3K14 leads to P (MAP2K1)
- MAP3K14 leads to MAP3K14
- P (MAP2K1) leads to P (MAPK1, MAPK3)
- P (MAPK1, MAPK3) leads to IkBa; P (RELA, NFKB1)
- IkBa; P (RELA, NFKB1) leads to (RELA, NFKB1)
- (RELA, NFKB1) leads to (NFKB1, RELA)
- (NFKB1, RELA) leads to Pro - MMP-9
- (NFKB1, RELA) leads to PLAU
- Pro - MMP-9 leads to MMP9
- MAP3K14 leads to IkBa

Also drawn, without a connecting line: IkBa (RELA, NFKB1)

Gene products (13): RELA, CHUK, PLAU, MAPK1, IKBKB, MAP2K1, NFKB1, MAP3K14, ITGAV, ITGB3, MMP9, SPP1, MAPK3

Diagram labels: IkBa degradation; MMP-9 mRNA; uPA mRNA
References:
- Das R et al. (2005) Osteopontin: it's role in regulation of cell motility and nuclear factor kappa B-mediated urokinase type plasminogen activator expression. IUBMB Life. PMID 16012053